Sulfur metabolism in Alteromonas macleodii (strain DSM 17117 / Deep ecotype)
Subsystem of Path2Models BMID000000141289, a genome-scale metabolic model of Alteromonas macleodii (strain DSM 17117 / Deep ecotype). It holds 12 reactions and 16 genes.
The model assigns no subsystems; reactions are grouped by the KEGG pathway of their KEGG reaction, so a group may be only a fragment of its pathway. Arrows are two-way because the pipeline did not curate directions.

1. O3-acetyl-L-serine:hydrogen-sulfide 2-amino-2-carboxyethyltransferase (MNXR30965_i), EC 2.5.1.47, 2.5.1.49, 2.5.1.65, 4.2.99.8
   acetate + L-cysteine zwitterion <=> O-acetyl-L-serine zwitterion + hydrogen sulfide  (intracellular)
   Genes: MADE_1006415 or MADE_1010970
   KEGG R00897

2. acetyl-CoA:L-serine O-acetyltransferase (MNXR4808_i), EC 2.3.1.30
   CoA + O-acetyl-L-serine zwitterion <=> acetyl-CoA(4-) + L-serine  (intracellular)
   Genes: MADE_1000990 or MADE_1012925
   KEGG R00586

3. hydrogen-sulfide:NADP+ oxidoreductase (MNXR32737_i), EC 1.8.1.2, 1.8.2.2
   3 H2O + 3 NADP(+) + hydrogen sulfide <=> 3 H(+) + 3 NADPH + HSO(3)(-)  (intracellular)
   Genes: MADE_1016735 or MADE_1016740 or MADE_1017310 or MADE_1017315
   KEGG R00858

4. adenosine 3',5'-bisphosphate,sulfite:oxidized-thioredoxin oxidoreductase (3'-phosphoadenosine-5'-phosphosulfate -forming) (MNXR4102_i), EC 1.8.4.8
   H(+) + thioredoxin disulfide + adenosine 3',5'-bisphosphate + HSO(3)(-) <=> thioredoxin + 3'-phosphoadenosine-5'-phosphosulfate  (intracellular)
   Genes: MADE_1016730 or MADE_1017320
   KEGG R02021

5. ATP:adenylylsulfate 3'-phosphotransferase (MNXR513_i), EC 2.7.1.25
   H(+) + 3'-phosphoadenosine-5'-phosphosulfate + ADP <=> adenosine 5'-phosphosulfate + ATP  (intracellular)
   Genes: MADE_1006735 or MADE_1006730 or MADE_1019905
   KEGG R00509

6. ATP:sulfate adenylyltransferase (MNXR4764_i), EC 2.7.7.4
   H(+) + ATP + sulfate <=> diphosphate(3-) + adenosine 5'-phosphosulfate  (intracellular)
   Genes: MADE_1006725 or MADE_1006740
   KEGG R00529

7. 3'-Phospho-5'-adenylyl sulfate 3'-phosphohydrolase (MNXR966_i), EC 3.1.3.7
   H2O + 3'-phosphoadenosine-5'-phosphosulfate <=> adenosine 5'-phosphosulfate + phosphate  (intracellular)
   Genes: MADE_1006730 or MADE_1019905 or MADE_1006735
   KEGG R00508

8. ADP:sulfate adenylyltransferase (MNXR4859_i), EC 2.7.7.5
   H(+) + sulfate + ADP <=> adenosine 5'-phosphosulfate + phosphate  (intracellular)
   Genes: MADE_1006725 or MADE_1006740
   KEGG R00530

9. Adenylylsulfate sulfohydrolase (MNXR5457_i), EC 3.6.2.1
   H2O + adenosine 5'-phosphosulfate <=> 2 H(+) + AMP + sulfate  (intracellular)
   Genes: MADE_1006725 or MADE_1006740
   KEGG R00531

10. Hydrogen-sulfide:ferredoxin oxidoreductase (MNXR56739_i), EC 1.8.7.1
   8 H(+) + 3 reduced ferredoxin + HSO(3)(-) <=> 3 oxidized ferredoxin + 3 H2O + hydrogen sulfide  (intracellular)
   Genes: MADE_1016735 or MADE_1016740 or MADE_1017310 or MADE_1017315
   KEGG R00859

11. hydrogen-sulfide:acceptor oxidoreductase (MNXR56720_i), EC 1.8.99.1
   3 H2O + hydrogen sulfide + an oxidized electron acceptor <=> 6 H(+) + AH2 + HSO(3)(-)  (intracellular)
   Genes: MADE_1016735 or MADE_1016740 or MADE_1017310 or MADE_1017315
   KEGG R00861

12. Succinyl-CoA:L-homoserine O-succinyltransferase (MNXR3051_i), EC 2.3.1.46
   CoA + O-succinyl-L-homoserinate(1-) <=> L-homoserine zwitterion + succinyl-CoA(5-)  (intracellular)
   Genes: MADE_1006030
   KEGG R01777

Genes: MADE_1006725, MADE_1006740, MADE_1006735, MADE_1006730, MADE_1019905, MADE_1006415, MADE_1010970, MADE_1000990, MADE_1012925, MADE_1006030, MADE_1016730, MADE_1017320, MADE_1016735, MADE_1016740, MADE_1017310, MADE_1017315